Ubiquinone biosynthesis in Vibrio albus

Class: Cofactor biosynthesis. Proteins placed by automatic annotation (unreviewed entries).

Member: chorismate lyase (EC 4.1.3.40). Genes: ubiC (DI392_18465, A0A2U3B4Z7)
  chorismate = 4-hydroxybenzoate + pyruvate [RHEA:16505]
Member: 4-hydroxybenzoate polyprenyltransferase (EC 2.5.1.39). Genes: ubiA (DI392_18460, A0A2U3B574)
  all-trans-octaprenyl diphosphate + 4-hydroxybenzoate = 4-hydroxy-3-(all-trans-octaprenyl)benzoate + diphosphate [RHEA:27782]
Member: 2-methoxy-6-polyprenyl-1,4-benzoquinol methylase (EC 2.1.1.201); demethylmenaquinone methyltransferase (EC 2.1.1.163). Genes: ubiE (DI392_12075, A0A2U3B8C0)
  a 2-methoxy-6-(all-trans-polyprenyl)benzene-1,4-diol + S-adenosyl-L-methionine = a 5-methoxy-2-methyl-3-(all-trans-polyprenyl)benzene-1,4-diol + S-adenosyl-L-homocysteine + H(+) [RHEA:28286]
  a 2-demethylmenaquinol + S-adenosyl-L-methionine = a menaquinol + S-adenosyl-L-homocysteine + H(+) [RHEA:42640]
Member: 4-hydroxy-3-polyprenylbenzoate decarboxylase (EC 4.1.1.98). Genes: ubiD (DI392_19165, A0A2U3B4R6)
  a 4-hydroxy-3-(all-trans-polyprenyl)benzoate + H(+) = a 2-(all-trans-polyprenyl)phenol + CO2 [RHEA:41680]
Member: 3-demethylubiquinol 3-O-methyltransferase (EC 2.1.1.64); 2-polyprenyl-6-hydroxyphenol methylase (EC 2.1.1.222). Genes: ubiG (DI392_00445, A0A2U3BDA6)
  a 3-demethylubiquinol + S-adenosyl-L-methionine = a ubiquinol + S-adenosyl-L-homocysteine + H(+) [RHEA:44380]
  a 3-(all-trans-polyprenyl)benzene-1,2-diol + S-adenosyl-L-methionine = a 2-methoxy-6-(all-trans-polyprenyl)phenol + S-adenosyl-L-homocysteine + H(+) [RHEA:31411]
Other members. Genes: ubiK (DI392_11505, A0A2U3B840), ubiJ (DI392_12080, A0A2U3B8A9), ubiB (DI392_12085, A0A2U3B8B2), DI392_05895 (A0A2U3BCZ2), DI392_05890 (A0A2U3BD01), DI392_02570 (A0A2U3BEF7), ubiU (DI392_03065, A0A2U3BEQ6), ubiT (DI392_03055, A0A2U3BER5), ubiV (DI392_03070, A0A2U3BES8)
